D-alanine biosynthesis in Salinimicrobium sediminis

Class: Amino-acid biosynthesis. Proteins placed by automatic annotation (unreviewed entries).

Sub-pathway: D-alanine from L-alanine
Step 1 of 1: alanine racemase (EC 5.1.1.1). Genes: SAMN06296241_0784 (A0A285X1N9)
  L-alanine = D-alanine [RHEA:20249]
